Nitrate reduction (assimilation) in Arcticibacter svalbardensis MN12-7

Class: Nitrogen metabolism. Proteins placed by automatic annotation (unreviewed entries).

Other members. Genes: ADIARSV_0842 (R9GVT3)
